Caprolactam degradation in Nocardia huaxiensis
Subsystem of 2755382.3 (emmamglass/ProbioticsAndWomensHealth), a genome-scale metabolic model of Nocardia huaxiensis. It holds 6 reactions and 46 genes.
The model file names no subsystems; reactions are grouped by the subsystem or pathway that their identifiers have in BiGG, VMH, KEGG or MetaCyc, so a group may be only a fragment of its pathway.
The model names genes by KEGG entries, such as bju:BJ6T_68290. These are probably homologs, not this organism's own genes.

- Cyclohexanone + NADPH + O2 + H+ -> 2-Oxepanone + H2O + NADP in the cytosol. Cyclohexanone,Nadph:Oxygen Oxidoreductase (6-Hydroxylating 1,2-Lactonizing) (EC 1.14.13.22), encoded by bju:BJ6T_68290 or rha:RHA1_ro09035 or mbb:BCG_1454c or mmi:MMAR_0403 or mjd:JDM601_0116 or mdu:MDUV_11450 or aci:ACIAD2339 or mter:4434518_00103 or mfj:MFLOJ_28280.
- H2O + 2-Oxepanone -> 6-Hydroxyhexanoate + H+ in the cytosol. epsilon-Caprolactone lactonohydrolase (EC 3.1.1.-, 3.1.1.17), encoded by kphy:AOZ06_24390 or geo:Geob_2048 or chae:CH06BL_33590 or slx:SLAV_32710 or msal:DSM43276_00710 or srt:Srot_2645 or brk:CWS35_14895 or mhib:MHIB_04060 or salj:SMD11_0990 or reb:XU06_29050 or pseq:AD006_00085 or metm:MSMTP_1327 or nsr:NS506_02301 or lmoi:VV02_16325 or salu:DC74_221 or lmoi:VV02_08280 or pus:CKA81_13160 or hsw:Hsw_2878 or nsr:NS506_01995 or kphy:AOZ06_52010 or mste:MSTE_01521.
- 2-Hydroxycyclohexan-1-one + NADPH + O2 + H+ -> 1-Oxa-2-oxo-3-hydroxycycloheptane + H2O + NADP in the cytosol. rxn04472 (EC 1.14.13.22), encoded by bju:BJ6T_68290 or rha:RHA1_ro09035 or mbb:BCG_1454c or mmi:MMAR_0403 or mjd:JDM601_0116 or mdu:MDUV_11450 or aci:ACIAD2339 or mter:4434518_00103 or mfj:MFLOJ_28280.
- N-Cyclohexylformamide + H+ <-> Cyclohexyl isocyanide + H2O in the cytosol. N-cyclohexylformamide hydro-lyase (EC 4.2.1.103), encoded by nbe:Back2_10090 or cej:GC089_07565 or htr:EPV75_06285 or kal:KALB_803 or nod:FOH10_24250 or nsr:NS506_06697 or roa:Pd630_LPD01650 or msm:MSMEG_3366 or scl:sce6836 or tgr:Tgr7_1680 or ami:Amir_3148 or celh:GXP71_07850.
- Cyclohexane + NADH + O2 + H+ -> Hexalin + H2O + NAD in the cytosol. rxn04754 (EC 1.14.15.-), encoded by nod:FOH10_03640 or nsr:NS506_05426 or gbr:Gbro_4212.
- Cyclohexanone + NADH + H+ <-> Hexalin + NAD in the cytosol. cyclohexanol:NAD+ oxidoreductase (EC 1.1.1.245, 1.1.1.90), encoded by ag:BAC80215.

Genes: bju:BJ6T_68290, rha:RHA1_ro09035, mbb:BCG_1454c, mmi:MMAR_0403, mjd:JDM601_0116, mdu:MDUV_11450, aci:ACIAD2339, mter:4434518_00103, mfj:MFLOJ_28280, nbe:Back2_10090, cej:GC089_07565, htr:EPV75_06285, kal:KALB_803, nod:FOH10_24250, nsr:NS506_06697, roa:Pd630_LPD01650, msm:MSMEG_3366, scl:sce6836, tgr:Tgr7_1680, ami:Amir_3148, celh:GXP71_07850, kphy:AOZ06_24390, geo:Geob_2048, chae:CH06BL_33590, slx:SLAV_32710, msal:DSM43276_00710, srt:Srot_2645, brk:CWS35_14895, mhib:MHIB_04060, salj:SMD11_0990, reb:XU06_29050, pseq:AD006_00085, metm:MSMTP_1327, nsr:NS506_02301, lmoi:VV02_16325, salu:DC74_221, lmoi:VV02_08280, pus:CKA81_13160, hsw:Hsw_2878, nsr:NS506_01995, kphy:AOZ06_52010, mste:MSTE_01521, nod:FOH10_03640, nsr:NS506_05426, gbr:Gbro_4212, ag:BAC80215